Pathway: Thiamine metabolism - Candidatus Brocadia sp. Ega_18-Q3-R5-49_MAXAC.112v2
KEGG pathway broc00730
Organism: Candidatus Brocadia sp. Ega_18-Q3-R5-49_MAXAC.112v2 (Prokaryotes > Bacteria > Planctomycetota > Brocadia)
The steps and any description are KEGG's general ones. This genome's genes are matched to them by orthology.
Class: Metabolism > Metabolism of cofactors and vitamins

## Thiamine biosynthesis, prokaryotes, AIR (+ DXP/tyrosine) => TMP/TPP (module M00127, partly present)
1) Sulfur-carrier protein => Adenylyl-[sulfur-carrier protein]. Reaction R07459. No gene is listed for this step.
2) Adenylyl-[sulfur-carrier protein] => Thiocarboxy-[sulfur-carrier protein]. Reaction R07461. No gene is listed for this step.
3) New starting compound: L-Tyrosine => Iminoglycine. Reaction R10246. No gene is listed for this step.
4) 1-Deoxy-D-xylulose 5-phosphate + Iminoglycine + Thiocarboxy-[sulfur-carrier protein] => 2-[(2R,5Z)-2-Carboxy-4-methylthiazol-5(2H)-ylidene]ethyl phosphate. 1-Deoxy-D-xylulose 5-phosphate + Iminoglycine + Thiocarboxy-[sulfur-carrier protein] <=> 2-[(2R,5Z)-2-Carboxy-4-methylthiazol-5(2H)-ylidene]ethyl phosphate + Sulfur-carrier protein + 2 H2O (R10247, EC 2.8.1.10). Catalysed by thiazole synthase: IPI25_10635.
5) 2-[(2R,5Z)-2-Carboxy-4-methylthiazol-5(2H)-ylidene]ethyl phosphate => 2-(2-Carboxy-4-methylthiazol-5-yl)ethyl phosphate. Reaction R09977. No gene is listed for this step.
6) New starting compound: Aminoimidazole ribotide => 4-Amino-2-methyl-5-(phosphooxymethyl)pyrimidine. Aminoimidazole ribotide + S-Adenosyl-L-methionine <=> 4-Amino-2-methyl-5-(phosphooxymethyl)pyrimidine + 5'-Deoxyadenosine + L-Methionine + Formate + CO (R03472, EC 4.1.99.17). Catalysed by phosphomethylpyrimidine synthase: thiC (IPI25_00505).
7) 4-Amino-2-methyl-5-(phosphooxymethyl)pyrimidine => 4-Amino-5-hydroxymethyl-2-methylpyrimidine diphosphate. ATP + 4-Amino-2-methyl-5-(phosphooxymethyl)pyrimidine <=> ADP + 4-Amino-5-hydroxymethyl-2-methylpyrimidine diphosphate (R04509, EC 2.7.4.7). Catalysed by hydroxymethylpyrimidine/phosphomethylpyrimidine kinase: thiD (IPI25_00325).
8) 4-Amino-5-hydroxymethyl-2-methylpyrimidine diphosphate + 2-(2-Carboxy-4-methylthiazol-5-yl)ethyl phosphate => Thiamin monophosphate. 4-Amino-5-hydroxymethyl-2-methylpyrimidine diphosphate + 2-(2-Carboxy-4-methylthiazol-5-yl)ethyl phosphate <=> Thiamin monophosphate + Diphosphate + CO2 (R10712, EC 2.5.1.3). Catalysed by thiamine-phosphate pyrophosphorylase: thiE (IPI25_00945), thiE (IPI25_03785).
9) Thiamin monophosphate => Thiamin diphosphate. ATP + Thiamin monophosphate <=> ADP + Thiamin diphosphate (R00617, EC 2.7.4.16). Catalysed by thiamine-monophosphate kinase: thiL (IPI25_04405).

## Thiamine salvage pathway, HMP/HET => TMP (module M00899, partly present)
1) 5-(2-Hydroxyethyl)-4-methylthiazole => 4-Methyl-5-(2-phosphooxyethyl)thiazole. Reaction R04448. No gene is listed for this step.
2) New starting compound: 4-Amino-5-hydroxymethyl-2-methylpyrimidine => 4-Amino-2-methyl-5-(phosphooxymethyl)pyrimidine. ATP + 4-Amino-5-hydroxymethyl-2-methylpyrimidine <=> ADP + 4-Amino-2-methyl-5-(phosphooxymethyl)pyrimidine (R03471, EC 2.7.1.49). Catalysed by hydroxymethylpyrimidine/phosphomethylpyrimidine kinase: thiD.
3) 4-Amino-2-methyl-5-(phosphooxymethyl)pyrimidine => 4-Amino-5-hydroxymethyl-2-methylpyrimidine diphosphate. Reaction R04509 (thiD), as in step 7 of module M00127.
4) 4-Amino-5-hydroxymethyl-2-methylpyrimidine diphosphate + 4-Methyl-5-(2-phosphooxyethyl)thiazole => Thiamin monophosphate. 4-Amino-5-hydroxymethyl-2-methylpyrimidine diphosphate + 4-Methyl-5-(2-phosphooxyethyl)thiazole <=> Diphosphate + Thiamin monophosphate (R03223, EC 2.5.1.3). Catalysed by thiamine-phosphate pyrophosphorylase: thiE.

## Further reactions
* Thiamin diphosphate => Thiamin monophosphate. Thiamin diphosphate + H2O <=> Thiamin monophosphate + Orthophosphate (R00615, EC 3.6.1.15). Catalysed by nucleoside-triphosphatase: IPI25_07860.
* Thiamin diphosphate => Thiamin triphosphate. Thiamin diphosphate + ADP <=> Thiamin triphosphate + AMP (R11319, EC 2.7.4.3). Catalysed by adenylate kinase: IPI25_02615.
* [Enzyme]-cysteine + L-Cysteine => [Enzyme]-S-sulfanylcysteine. [Enzyme]-cysteine + L-Cysteine <=> [Enzyme]-S-sulfanylcysteine + L-Alanine (R07460, EC 2.8.1.7). Catalysed by cysteine desulfurase: nifS (IPI25_12930), IPI25_13095.
